Gluconeogenesis in Candidatus Riesia pediculicola USDA

Class: Carbohydrate biosynthesis. Proteins placed by automatic annotation (unreviewed entries).

Member: glucose-6-phosphate isomerase (EC 5.3.1.9). Genes: pgi (RIEPE_0520, D4G8U8)
  alpha-D-glucose 6-phosphate = beta-D-fructose 6-phosphate [RHEA:11816]
Member: triose-phosphate isomerase (EC 5.3.1.1). Genes: tpiA (RIEPE_0382, D4G8H0)
  D-glyceraldehyde 3-phosphate = dihydroxyacetone phosphate [RHEA:18585]
